AGORA2 Campylobacter sputorum bv faecalis CCUG 20703: ROS detoxification
Organism: Campylobacter sputorum bv faecalis CCUG 20703
3 reactions and 3 genes.

1. Superoxide Dismutase (SPODM), EC 1.15.1.1
   2 proton + 2 superoxide → Hydrogen peroxide + O2  (cytosol)
   Genes: CSF_RS00555

2. hydrogen peroxide reductase (thioredoxin) (THIORDXi), EC 1.11.1.7
   Hydrogen peroxide + Reduced thioredoxin → 2 Water + Oxidized thioredoxin  (cytosol)
   Genes: CSF_RS07570

3. Hydrogen-Peroxide:Hydrogen-Peroxide Oxidoreductase Ec:1.11.1.6 (r0010)
   2 Hydrogen peroxide → 2 Water + O2  (cytosol)
   Genes: CSF_RS00955

Genes: CSF_RS00555, CSF_RS07570, CSF_RS00955